Organism: Collybiopsis confluens. Proteins placed by automatic annotation (unreviewed entries).

Sub-pathway: (S)-dihydroorotate from bicarbonate
Step 2 of 3: aspartate carbamoyltransferase (EC 2.1.3.2); carbamoyl-phosphate synthase (glutamine-hydrolyzing) (EC 6.3.5.5); carbamoyl-phosphate synthase (ammonia) (EC 6.3.4.16); glutaminase (EC 3.5.1.2). Genes: D9757_013526 (A0A8H5G1A6), D9757_008752 (A0A8H5H964)
  carbamoyl phosphate + L-aspartate = N-carbamoyl-L-aspartate + phosphate + H(+) [RHEA:20013]
  hydrogencarbonate + L-glutamine + 2 ATP + H2O = carbamoyl phosphate + L-glutamate + 2 ADP + phosphate + 2 H(+) [RHEA:18633]
  hydrogencarbonate + NH4(+) + 2 ATP = carbamoyl phosphate + 2 ADP + phosphate + 2 H(+) [RHEA:18029]
  L-glutamine + H2O = L-glutamate + NH4(+) [RHEA:15889]

Sub-pathway: UMP from orotate
Step 2 of 2: orotidine-5'-phosphate decarboxylase (EC 4.1.1.23). Genes: D9757_002684 (A0A8H5MEA1)
  orotidine 5'-phosphate + H(+) = UMP + CO2 [RHEA:11596]

Not placed at a step:
Other members. Genes: D9757_003922 (A0A8H5MEH1), D9757_000275 (A0A8H5MGX3)

Pathway: UMP biosynthesis via de novo pathway (pyrimidine metabolism) in Collybiopsis confluens.
